Phenylacetate degradation in Synergistes jonesii

Class: Aromatic compound metabolism. Proteins placed by automatic annotation (unreviewed entries).

Member: phenylacetate--CoA ligase (EC 6.2.1.30). Genes: EH55_03725 (A0A073ISH5)
  2-phenylacetate + ATP + CoA = phenylacetyl-CoA + AMP + diphosphate [RHEA:20956]
